Pectin degradation in Sphingobium terrigena

Class: Glycan metabolism. Proteins placed by automatic annotation (unreviewed entries).

Sub-pathway: 2-dehydro-3-deoxy-D-gluconate from pectin
Step 4 of 5: 5-dehydro-4-deoxy-D-glucuronate isomerase (EC 5.3.1.17). Genes: D0Z70_05565 (A0A418YVR5)
  5-dehydro-4-deoxy-D-glucuronate = 3-deoxy-D-glycero-2,5-hexodiulosonate [RHEA:23896]
